A KEGG organism pathway
Organism: Paenarthrobacter nicotinovorans (Prokaryotes > Bacteria > Actinomycetota > Paenarthrobacter)
Projected from a reference pathway through KEGG orthologs, so not all of it need apply to this organism.
Only part of this genome's gene assignments is listed here.

## Reactions
- Daidzin => Daidzein. Daidzin + H2O <=> Daidzein + beta-D-Glucose (R13051, EC 3.2.1.21). Catalysed by beta-glucosidase: JMY29_19475, JMY29_20755; beta-glucosidase: JMY29_14215.
- Genistin => Genistein. Genistin + H2O <=> Genistein + beta-D-Glucose (R13052, EC 3.2.1.21). Catalysed by beta-glucosidase: JMY29_19475, JMY29_20755; beta-glucosidase: JMY29_14215.
- Isoquercitrin => Quercetin. Isoquercitrin + H2O <=> Quercetin + beta-D-Glucose (R13065, EC 3.2.1.21). Catalysed by beta-glucosidase: JMY29_19475, JMY29_20755; beta-glucosidase: JMY29_14215.
- Naringenin 7-O-beta-D-glucoside => Naringenin. Naringenin 7-O-beta-D-glucoside + H2O <=> Naringenin + beta-D-Glucose (R13081, EC 3.2.1.21). Catalysed by beta-glucosidase: JMY29_19475, JMY29_20755; beta-glucosidase: JMY29_14215.

The pathway described above: Degradation of flavonoids - Paenarthrobacter nicotinovorans
KEGG pathway pnv00946
Class: Metabolism > Biosynthesis of other secondary metabolites

Flavonoids are polyphenolic compounds with the C6-C3-C6 skeleton structure. Natural flavonoids, including their O-glycoside and C-glycoside forms, are synthesized as plant secondary metabolites and thus ubiquitously found in foods of plant origin. Because of the potential health benefits of dietary flavonoids, there has been much interest in characterizing the involvement of gut microbiome and identifying key metabolites and their interactions. For example, equol metabolized from soy products is known to have estrogenic activity.
